L-tryptophan biosynthesis in Lentimicrobium saccharophilum

Class: Amino-acid biosynthesis. Proteins placed by automatic annotation (unreviewed entries).

Sub-pathway: L-tryptophan from chorismate
Step 3 of 5: phosphoribosylanthranilate isomerase (EC 5.3.1.24). Genes: trpF (TBC1_111135, A0A0S7BZ85)
  N-(5-phospho-beta-D-ribosyl)anthranilate = 1-(2-carboxyphenylamino)-1-deoxy-D-ribulose 5-phosphate [RHEA:21540]
